Protoporphyrin-IX biosynthesis in Vibrio comitans NBRC 102076

Class: Porphyrin-containing compound metabolism. Proteins placed by automatic annotation (unreviewed entries).

Sub-pathway: 5-aminolevulinate from L-glutamyl-tRNA(Glu)
Step 1 of 2: glutamyl-tRNA reductase (EC 1.2.1.70). Genes: hemA (VCO01S_37850, A0A4Y3ITZ6)
  (S)-4-amino-5-oxopentanoate + tRNA(Glu) + NADP(+) = L-glutamyl-tRNA(Glu) + NADPH + H(+) [RHEA:12344]
Step 2 of 2: glutamate-1-semialdehyde 2,1-aminomutase (EC 5.4.3.8). Genes: hemL (VCO01S_08820, A0A4Y3IJJ8)
  (S)-4-amino-5-oxopentanoate = 5-aminolevulinate [RHEA:14265]

Sub-pathway: coproporphyrinogen-III from 5-aminolevulinate
Step 1 of 4: porphobilinogen synthase (EC 4.2.1.24). Genes: VCO01S_25280 (A0A4Y3IQI6)
  2 5-aminolevulinate = porphobilinogen + 2 H2O + H(+) [RHEA:24064]
Step 2 of 4: hydroxymethylbilane synthase (EC 2.5.1.61). Genes: hemC (VCO01S_24710, A0A4Y3IR33)
  4 porphobilinogen + H2O = hydroxymethylbilane + 4 NH4(+) [RHEA:13185]
Step 4 of 4: uroporphyrinogen decarboxylase (EC 4.1.1.37). Genes: hemE (VCO01S_33310, A0A4Y3ITL8)
  uroporphyrinogen III + 4 H(+) = coproporphyrinogen III + 4 CO2 [RHEA:19865]

Sub-pathway: protoporphyrinogen-IX from coproporphyrinogen-III (AdoMet route)
Step 1 of 1: coproporphyrinogen dehydrogenase (EC 1.3.98.3). Genes: VCO01S_25360 (A0A4Y3IPB8)
  coproporphyrinogen III + 2 S-adenosyl-L-methionine = protoporphyrinogen IX + 2 5'-deoxyadenosine + 2 L-methionine + 2 CO2 [RHEA:15425]

Sub-pathway: protoporphyrinogen-IX from coproporphyrinogen-III (O2 route)
Step 1 of 1: coproporphyrinogen oxidase (EC 1.3.3.3). Genes: hemF (VCO01S_36700, A0A4Y3ITB6)
  coproporphyrinogen III + O2 + 2 H(+) = protoporphyrinogen IX + 2 CO2 + 2 H2O [RHEA:18257]

Sub-pathway: protoporphyrin-IX from protoporphyrinogen-IX
Step 1 of 1: protoporphyrinogen IX dehydrogenase (quinone) (EC 1.3.5.3). Genes: hemG (VCO01S_37380, A0A4Y3IU03)
  protoporphyrinogen IX + 3 a ubiquinone = protoporphyrin IX + 3 a ubiquinol [RHEA:63936]
  protoporphyrinogen IX + 3 a quinone = protoporphyrin IX + 3 a quinol [RHEA:65032]
  protoporphyrinogen IX + 3 a menaquinone = protoporphyrin IX + 3 a menaquinol [RHEA:27409]
